2-deoxy-D-ribose 1-phosphate degradation in Copranaerobaculum intestinale

Class: Carbohydrate degradation. Proteins placed by automatic annotation (unreviewed entries).

Sub-pathway: D-glyceraldehyde 3-phosphate and acetaldehyde from 2-deoxy-alpha-D-ribose 1-phosphate
Step 2 of 2: deoxyribose-phosphate aldolase (EC 4.1.2.4). Genes: deoC (GSF08_09045, A0A6N8UBH5), deoC (GSF08_09330, A0A6N8UCA3)
  2-deoxy-D-ribose 5-phosphate = D-glyceraldehyde 3-phosphate + acetaldehyde [RHEA:12821]
